Lysine biosynthesis II

Organism: Galdieria sulphuraria
Source: Plant Reactome R-GSU-1119283; GO: obsolete L-lysine biosynthetic process via diaminopimelate and L-2-acetamido-6-oxoheptanedioate (GO:0033360)

Inferred computationally, by protein orthology, from the curated rice pathway; names of forms and residue numbers follow that pathway's proteins.

Part of: Amino acid biosynthesis

Steps, following the curated links (steps without a link are placed after those that make their inputs):

Step 1. aspartate kinase
Equation: L-Asp + ATP => L-aspartyl-4-phosphate + ADP
Takes place in: cytosol
Catalyst: aspartate kinase, aspartate kinase activity (EC 2.7.2.4)
Where:
  L-Asp = L-aspartate(1-)
  L-aspartyl-4-phosphate = 4-phospho-L-aspartic acid
  aspartate kinase = any of Gasu_13460, Gasu_45520
Leads to: step 2

Step 2. aspartate-semialdehyde dehydrogenase
Equation: L-aspartyl-4-phosphate + NADPH + H+ => L-aspartate-semialdehyde + NADP+ + Pi
Takes place in: cytosol
Catalyst: Gasu_25400, aspartate-semialdehyde dehydrogenase (NADP+) activity (EC 1.2.1.11)
Where:
  L-aspartate-semialdehyde = L-aspartic 4-semialdehyde
Leads to: step 3
Leads on, in another pathway, to: homoserine dehydrogenase (in Homoserine biosynthesis)

Step 3. dihydrodipicolinate synthase
Equation: L-aspartate-semialdehyde + PYR => L-2,3-dihydrodipicolinate + 2 H2O
Takes place in: cytosol
Catalyst: Gasu_29240, 4-hydroxy-tetrahydrodipicolinate synthase activity (EC 4.3.3.7)
Where:
  PYR = pyruvate
  L-2,3-dihydrodipicolinate = (S)-2,3-dihydrodipicolinic acid
Leads to: step 4
Leads on, in another pathway, to: dihydrodipicolinate reductase plastidic (in Lysine biosynthesis VI)

Step 4. dihydrodipicolinate reductase
Equation: L-2,3-dihydrodipicolinate + NAD(P)H + H+ => tetrahydrodipicolinate + NAD(P)+
Takes place in: cytosol
Catalyst: dihydrodipicolinate reductase, 4-hydroxy-tetrahydrodipicolinate reductase activity (EC 1.17.1.8)
Where:
  NAD(P)H = any of NADH, NADPH
  tetrahydrodipicolinate = (S)-2,3,4,5-tetrahydrodipicolinate(2-)
  NAD(P)+ = any of NAD+, NADP+
  dihydrodipicolinate reductase = any of Gasu_25400, Gasu_11580, Gasu_40650, Gasu_04650
Leads on, in another pathway, to: diaminopimelate aminotransferase plastidic (in Lysine biosynthesis VI)

Step 5. diaminopimelate decarboxylase
Equation: meso-diaminopimelate => CO2 + L-Lys
Takes place in: cytosol
Catalyst: Gasu_05900, diaminopimelate decarboxylase activity (EC 4.1.1.20)
Where:
  meso-diaminopimelate = meso-2,6-diaminopimelic acid
  L-Lys = L-lysinium(1+)

Participating genes (8): Gasu_04650, Gasu_05900, Gasu_11580, Gasu_13460, Gasu_25400, Gasu_29240, Gasu_40650, Gasu_45520